Redox homeostasis > thiol-based redox regulation > thioredoxin activities > Y-type thioredoxin
Solanum tuberosum, MapMan bin assignment (PLAZA 5.0)

Identifier: 10.4.3.6
Parent bin: Redox homeostasis > thiol-based redox regulation > thioredoxin activities

Genes assigned to this bin (1):
- LOC102584454 (thioredoxin-like protein slr0233)
